LPS lipid A biosynthesis in Prauserella marina

Class: Bacterial outer membrane biogenesis. Proteins placed by automatic annotation (unreviewed entries).

Member: UDP-N-acetylglucosamine diphosphorylase (EC 2.7.7.23); glucosamine-1-phosphate N-acetyltransferase (EC 2.3.1.157). Genes: glmU (SAMN05421630_11132, A0A222VVT9)
  N-acetyl-alpha-D-glucosamine 1-phosphate + UTP + H(+) = UDP-N-acetyl-alpha-D-glucosamine + diphosphate [RHEA:13509]
  alpha-D-glucosamine 1-phosphate + acetyl-CoA = N-acetyl-alpha-D-glucosamine 1-phosphate + CoA + H(+) [RHEA:13725]
